Organism: Oryza alta
Source: MapMan bin assignment (PLAZA 5.0)

Genes assigned to this bin (9):
GWHGAZTO054484, GWHGAZTO086766, GWHGAZTO040084, GWHGAZTO073927, GWHGAZTO057911, GWHGAZTO037938, GWHGAZTO005571, GWHGAZTO081294, GWHGAZTO023737

MapMan bin: External stimuli response > pathogen > defense mechanisms > systemic acquired resistance (SAR) > NPR1-interactive transcription factor (TGA)
Identifier: 26.9.3.1.2
Parent bin: External stimuli response > pathogen > defense mechanisms > systemic acquired resistance (SAR)
